Organism: Vanilla planifolia
Source: MapMan bin assignment (PLAZA 5.0)

Threonylcarbamoyl-AMP synthase (2):
HPP92_018599, HPP92_001419

KEOPS/EKC threonylcarbamoyl-AMP synthase complex (4):
HPP92_001047 HPP92_017651 HPP92_018106 HPP92_020719

Mitochondrial tRNA threonylcarbamoyl transferase (1):
HPP92_000383

MapMan bin: RNA processing > RNA modification > N6-threonylcarbamoylation
Identifier: 16.5.2
Parent bin: RNA processing > RNA modification
Child terms with annotated genes: RNA processing > RNA modification > N6-threonylcarbamoylation > threonylcarbamoyl-AMP synthase (SUA5) (2); RNA processing > RNA modification > N6-threonylcarbamoylation > KEOPS/EKC threonylcarbamoyl-AMP synthase complex (4); RNA processing > RNA modification > N6-threonylcarbamoylation > mitochondrial tRNA threonylcarbamoyl transferase (1)
